Acetoin degradation in Herbidospora solisilvae

Class: Ketone degradation. Proteins placed by automatic annotation (unreviewed entries).

Other members. Genes: GT755_12865 (A0A7C9NE91)
